(R)-pantothenate biosynthesis in Campylobacter gracilis RM3268

Class: Cofactor biosynthesis. Proteins placed by automatic annotation (unreviewed entries).

Sub-pathway: (R)-pantoate from 3-methyl-2-oxobutanoate
Step 1 of 2: 3-methyl-2-oxobutanoate hydroxymethyltransferase (EC 2.1.2.11). Genes: panB (CAMGR0001_2440, C8PE90)
  (6R)-5,10-methylene-5,6,7,8-tetrahydrofolate + 3-methyl-2-oxobutanoate + H2O = 2-dehydropantoate + (6S)-5,6,7,8-tetrahydrofolate [RHEA:11824]

Sub-pathway: beta-alanine from L-aspartate
Step 1 of 1: aspartate 1-decarboxylase (EC 4.1.1.11). Genes: panD (CAMGR0001_2749, C8PFA8)
  L-aspartate + H(+) = beta-alanine + CO2 [RHEA:19497]

Sub-pathway: (R)-pantothenate from (R)-pantoate and beta-alanine
Step 1 of 1: pantoate--beta-alanine ligase (AMP-forming) (EC 6.3.2.1). Genes: panC (CAMGR0001_1733, C8PFK2)
  (R)-pantoate + beta-alanine + ATP = (R)-pantothenate + AMP + diphosphate + H(+) [RHEA:10912]
